Ectoine biosynthesis in Jejuibacter calystegiae

Class: Amine and polyamine biosynthesis. Proteins placed by automatic annotation (unreviewed entries).

Sub-pathway: L-ectoine from L-aspartate 4-semialdehyde
Step 3 of 3: ectoine synthase (EC 4.2.1.108). Genes: FEM41_11815 (A0A4P8YKS1)
  (2S)-4-acetamido-2-aminobutanoate = L-ectoine + H2O [RHEA:17281]
